One subsystem of EMBL GEMs Actinomadura formosensis NBRC 14204, a genome-scale metabolic model of Actinomadura formosensis NBRC 14204: 6 reactions and 12 genes.
The model file names no subsystems; reactions are grouped by the subsystem or pathway that their identifiers have in BiGG, VMH, KEGG or MetaCyc, so a group may be only a fragment of its pathway.

- H+ + Nicotinamide adenine dinucleotide phosphate - reduced + Succinic semialdehyde <-> Gamma-hydroxybutyrate + Nicotinamide adenine dinucleotide phosphate in the cytosol. Gamma-hydroxybutyrate dehydrogenase (NADPH) (EC 1.1.1.-, 1.1.1.), encoded by WP_084263204.1.
- Myo-Inositol + Nicotinamide adenine dinucleotide -> H+ + Nicotinamide adenine dinucleotide - reduced + 2-Inosose in the cytosol. Inositol 2-dehydrogenase (EC 1.1.1.18), encoded by WP_067794739.1 or WP_084263240.1.
- Acetoacetate + Succinyl-CoA -> Acetoacetyl-CoA + Succinate in the cytosol. 3-oxoacid CoA-transferase (Succinyl-CoA: acetoacetate) (EC 2.8.3.5), encoded by WP_067799075.1 or (WP_067803240.1 and WP_067803244.1).
- Menaquinone 8 [cytosol] + Succinate [cytosol] + 2 H+ [periplasm] -> Fumarate [cytosol] + 2 H+ [cytosol] + Menaquinol 8 [cytosol]. Fumarate reductase / succinate dehydrogenase (irreversible) (periplasmic, membrane potential dissipating), encoded by WP_067794988.1 and WP_067795017.1 and WP_084262657.1.
- ATP + Phosphate + Pyruvate -> AMP + H+ + Phosphoenolpyruvate + Diphosphate in the cytosol. Pyruvate,phosphate dikinase. (EC 2.7.9.1), encoded by WP_067802296.1.
- CO2 + H2O + D-Ribulose 1,5-bisphosphate -> 2 3-Phospho-D-glycerate + 2 H+ in the cytosol. Ribulose-bisphosphate carboxylase (EC 4.1.1.39), encoded by WP_067800402.1 and WP_067800405.1.

Subsystem: Central Metabolism